Disease: milk allergy
Species: Mus musculus
Database: Rat Genome Database disease ontology annotations
Description: A food allergy that results in adverse immune reaction to one or more of the proteins in cow's milk and/or the milk of other animals, which are normally harmless to the non-allergic individual.
Identifier: DOID:4376
Synonyms: milk allergic reaction; milk allergies; Milk Hypersensitivities; milk hypersensitivity
Parent terms: is a food allergy
Child terms with annotated genes: cow milk allergy (4)
Evidence codes: ISO sequence orthology

Genes annotated directly (1):
- Il13 (interleukin 13): ISO PMID:19220774

Further genes annotated to more specific terms (4):
- Psmc5 (protease (prosome, macropain) 26S subunit, ATPase 5)
- Vps13b (vacuolar protein sorting 13B)
- Stxbp1 (syntaxin binding protein 1)
- Ezh1 (enhancer of zeste 1 polycomb repressive complex 2 subunit)
